# Phvul.008G240700 targets

Organism: Phaseolus vulgaris
Source: PlantRegMap
Method: promoter motif matches that lie in conserved elements or pass the FunTFBS conservation filter

Targets with a functional binding site (FunTFBS) (29):
Phvul.001G215000, Phvul.009G147500, Phvul.006G034900, Phvul.011G002000, Phvul.002G036500, Phvul.001G170100, Phvul.004G171700, Phvul.001G163900, Phvul.009G078600, Phvul.008G175500, Phvul.008G065300, Phvul.008G194600, Phvul.008G048400, Phvul.006G098000, Phvul.001G021700, Phvul.002G105100, Phvul.001G054700, Phvul.009G258200, Phvul.001G094800, Phvul.002G096000, Phvul.002G323700, Phvul.009G053800, Phvul.003G091600, Phvul.003G004300, Phvul.001G094900,
Phvul.001G008300, Phvul.001G239100, Phvul.001G151600, Phvul.006G114100

Targets with a motif in a conserved element (21):
Phvul.001G022200, Phvul.001G033800, Phvul.001G105700, Phvul.001G253500, Phvul.001G262600, Phvul.002G209900, Phvul.002G272300, Phvul.002G289100, Phvul.003G108200, Phvul.003G114400, Phvul.003G255800, Phvul.003G270000, Phvul.004G020500, Phvul.004G143400, Phvul.005G181900, Phvul.007G021100, Phvul.007G068000, Phvul.007G223400, Phvul.010G049000, Phvul.011G043100, Phvul.011G056900
